ABC transporters - Pseudoalteromonas issachenkonii
KEGG pathway pia02010
Organism: Pseudoalteromonas issachenkonii (Prokaryotes > Bacteria > other Gammaproteobacteria > Pseudoalteromonas)
Genes are placed on KEGG's reference pathway by orthology. The organism may not use every step.
Only part of this genome's gene assignments is listed here.
Class: Environmental Information Processing > Membrane transport

Interactions and regulation (reference wiring, genes placed by orthology)
  Orthophosphate is linked to PI2015_2720 [pstB] (relation type not given).
  Heme is linked to PI2015_2166 [ccmB] (relation type not given).
  L-Valine/L-Leucine/L-Isoleucine is linked to PI2015_0120 [livK] (relation type not given).
  Phospholipid is linked to PI2015_1835 [mlaC] (relation type not given).

Genes
  PI2015_0120: ABC transporter substrate-binding protein [K01999]
  PI2015_2720: Phosphate import ATP-binding protein PstB [K02036; EC 7.3.2.1]
  PI2015_2166: Heme exporter protein B [K02194]
  PI2015_1835: ABC transporter ATP-binding protein [K07323]
  PI2015_2038: Cysteine transport export protein [K16012]
  PI2015_2069: DppC [K19228]
  PI2015_2070: DppD [K19229]
